EMBL GEMs Kerstersia gyiorum CG1: 4 hydroxyphenylacetate catabolism
Organism: Kerstersia gyiorum CG1
8 reactions and 9 genes.
The model file names no subsystems; reactions are grouped by the subsystem or pathway that their identifiers have in BiGG, VMH, KEGG or MetaCyc, so a group may be only a fragment of its pathway.

reaction | equation | compartment | EC | gene rule | PMID
4HOXPACMOF: 4 hydroxyphenylacetate 3 monooxygenase FADH2 | FADH2 + O2 + 4-Hydroxyphenylacetate => FAD + H2O + 3-4-Dihydroxyphenylacetate | cytosol | 1.14.14.9 | WP_068367338.1 or hpaB | -
DHPDO: 3 4 dihydroxyphenylacetate 2 3 dioxygenase | O2 + 3-4-Dihydroxyphenylacetate => H+ + 2-Hydroxy-5-carboxymethylmuconate-Semialdehyde | cytosol | 1.13.11.15 | hpaD | -
CMCMSAD: 4 carboxy 2 hydroxymuconate 6 semialdehyde dehydrogenase | H2O + NAD+ + 2-Hydroxy-5-carboxymethylmuconate-Semialdehyde => 2 H+ + NADH + 5-Carboxymethyl-2-hydroxymuconate | cytosol | 1.2.1.60 | hpaE | -
CMHMI: 5 carboxymethyl 2 hydroxymuconate delta isomerase | 5-Carboxymethyl-2-hydroxymuconate => 5-Carboxy-2-oxohept-3-enedioate | cytosol | 5.3.3.10 | WP_068367508.1 | -
OPTCCL: 5 carboxy 2 oxohept 3 enedioate decarboxylation | H+ + 5-Carboxy-2-oxohept-3-enedioate => CO2 + 2-Hydroxyhepta-2-4-dienedioate | cytosol | - | ACEW7X_RS15475 | -
2HH24DDH: 2hh24dd hydratase | H2O + 2-Hydroxyhepta-2-4-dienedioate => 4-Hydroxy-2-ketopimelate | cytosol | - | hpaH | -
4H2KPILY: 4h2kpi Lyase | 4-Hydroxy-2-ketopimelate => Pyruvate + Succinic semialdehyde | cytosol | 4.1.2.52 | hpaI | -
HPA3MO: 4 hydroxyphenylacetate 3 monooxygenase nadh | H+ + NADH + O2 + 4-Hydroxyphenylacetate => H2O + NAD+ + 3-4-Dihydroxyphenylacetate | cytosol | 1.14.14.9 | WP_068367338.1 or hpaB or (hpaB and ACEW7X_RS15545) | -

Genes: hpaH, hpaI, WP_068367338.1, hpaB, hpaE, WP_068367508.1, hpaD, ACEW7X_RS15545, ACEW7X_RS15475